TCA cycle in Victivallales bacterium CCUG 44730

Genome GCA_002998355.1 (Other_Bacteria); 7 of 16 orthologous groups present.

- GltA, Citrate synthase (COG0372; EC 2.3.3.16): C5Q97_15050 (AVM45954.1, 434 aa)
  oxaloacetate + acetyl-CoA + H2O = citrate + CoA + H(+)
- AcnA, Aconitase A (COG1048; EC 4.2.1.3): C5Q97_09825 (AVM44979.1, 645 aa)
  citrate = D-threo-isocitrate
- Icd, Isocitrate dehydrogenase (COG0538; EC 1.1.1.42): C5Q97_14165 (AVM45785.1, 416 aa)
  D-threo-isocitrate + NADP(+) = 2-oxoglutarate + CO2 + NADPH
- LeuB, Isocitrate dehydrogenase (COG0473; EC 1.1.1.42): C5Q97_00900 (AVM43334.1, 369 aa)
  D-threo-isocitrate + NADP(+) = 2-oxoglutarate + CO2 + NADPH
- SdhA, Succinate dehydrogenase, flavoprotein subunit (COG1053; EC 1.3.5.1): C5Q97_17525 (AVM46409.1, 619 aa)
  a quinone + succinate = fumarate + a quinol
- TtdA, Fumarate hydratase class I, N-terminal domain (COG1951; EC 4.2.1.2): C5Q97_01060 (AVM47158.1, 284 aa)
  (S)-malate = fumarate + H2O
- FumA, Fumarate hydratase class I, C-terminal domain (COG1838; EC 4.2.1.2): C5Q97_01065 (AVM43365.1, 176 aa)
  (S)-malate = fumarate + H2O
Not found in this genome: AcnB (COG1049), IcdM (COG2838), SucA (COG0567), SucD (COG0074), SucC (COG0045), SdhB/FrdB (COG0479), FumC (COG0114), Mdh (COG0039), AllD (COG2055)
